A KEGG organism pathway
Organism: Peribacillus sedimenti (Prokaryotes > Bacteria > Bacilli > Peribacillus)
Derived from the reference map by orthology, which does not show that the pathway is active here.
Only part of this genome's gene assignments is listed here.

## Reaction sequence 1 (genes listed for only part of it)
1) Cob(II)yrinate a,c diamide => Adenosyl cobyrinate a,c diamide. Reaction R12184.
2) Adenosyl cobyrinate a,c diamide => Adenosyl cobyrinate hexaamide. Reaction R05225.
3) Adenosyl cobyrinate hexaamide => Adenosyl cobinamide. ATP + Adenosyl cobyrinate hexaamide + (R)-1-Aminopropan-2-ol <=> ADP + Orthophosphate + Adenosyl cobinamide (R07302, EC 6.3.1.10). Catalysed by adenosylcobinamide-phosphate synthase: cbiB (V1500_24170).
4) Adenosyl cobinamide => Adenosyl cobinamide phosphate. Adenosyl cobinamide + ATP <=> Adenosyl cobinamide phosphate + ADP (R05221, EC 2.7.1.156). Catalysed by adenosylcobinamide kinase / adenosylcobinamide-phosphate guanylyltransferase: V1500_24140. Alternatively: Adenosyl cobinamide + GTP <=> Adenosyl cobinamide phosphate + GDP (R06558, EC 2.7.1.156). Catalysed by adenosylcobinamide kinase / adenosylcobinamide-phosphate guanylyltransferase: V1500_24140.
- Alternative to steps 3-4: Adenosyl cobyrinate hexaamide => Adenosyl cobinamide phosphate. Adenosyl cobyrinate hexaamide + D-1-Aminopropan-2-ol O-phosphate + ATP <=> Adenosyl cobinamide phosphate + ADP + Orthophosphate (R06529, EC 6.3.1.10). Catalysed by adenosylcobinamide-phosphate synthase: cbiB.
5) Adenosyl cobinamide phosphate => Adenosine-GDP-cobinamide. Adenosyl cobinamide phosphate + GTP <=> Adenosine-GDP-cobinamide + Diphosphate (R05222, EC 2.7.7.62). Catalysed by adenosylcobinamide kinase / adenosylcobinamide-phosphate guanylyltransferase: V1500_24140.
6) New starting compound: Dimethylbenzimidazole => N1-(5-Phospho-alpha-D-ribosyl)-5,6-dimethylbenzimidazole. Reaction R04148.
7) N1-(5-Phospho-alpha-D-ribosyl)-5,6-dimethylbenzimidazole => alpha-Ribazole. N1-(5-Phospho-alpha-D-ribosyl)-5,6-dimethylbenzimidazole + H2O <=> alpha-Ribazole + Orthophosphate (R04594, EC 3.1.3.73). Catalysed by alpha-ribazole phosphatase: V1500_24145.
8) Adenosine-GDP-cobinamide + alpha-Ribazole => Cobamide coenzyme. Cobamide coenzyme + GMP <=> Adenosine-GDP-cobinamide + alpha-Ribazole (R05223, EC 2.7.8.26). Catalysed by adenosylcobinamide-GDP ribazoletransferase: cobS (V1500_24150).

## Reaction sequence 2 (genes listed for only part of it)
1) L-Glutamate => L-Glutamyl-tRNA(Glu). Reaction R05578.
2) L-Glutamyl-tRNA(Glu) => (S)-4-Amino-5-oxopentanoate. L-Glutamyl-tRNA(Glu) + NADPH + H+ <=> (S)-4-Amino-5-oxopentanoate + tRNA(Glu) + NADP+ (R04109, EC 1.2.1.70). Catalysed by glutamyl-tRNA reductase: hemA (V1500_19955).
3) (S)-4-Amino-5-oxopentanoate => 5-Aminolevulinate. Reaction R02272.
4) 5-Aminolevulinate => Porphobilinogen. 2 5-Aminolevulinate <=> Porphobilinogen + 2 H2O (R00036, EC 4.2.1.24). Catalysed by porphobilinogen synthase: hemB (V1500_19935).
5) Porphobilinogen => Hydroxymethylbilane. 4 Porphobilinogen + H2O <=> Hydroxymethylbilane + 4 Ammonia (R00084, EC 2.5.1.61). Catalysed by hydroxymethylbilane synthase: hemC (V1500_19945).
6) Hydroxymethylbilane => Uroporphyrinogen III. Reaction R03165.
7) Uroporphyrinogen III => Coproporphyrinogen III. Uroporphyrinogen III <=> Coproporphyrinogen III + 4 CO2 (R03197, EC 4.1.1.37). Catalysed by uroporphyrinogen decarboxylase: hemE (V1500_05435).
8) Coproporphyrinogen III => Protoporphyrinogen IX. Reaction R03220 or R06895.
9) Protoporphyrinogen IX => Protoporphyrin. Protoporphyrinogen IX + 3 Oxygen <=> Protoporphyrin + 3 Hydrogen peroxide (R03222, EC 1.3.3.4). Catalysed by protoporphyrinogen/coproporphyrinogen III oxidase: hemG (V1500_07055).
10) Protoporphyrin => Heme. Protoporphyrin + Fe2+ <=> Heme + 2 H+ (R00310, EC 4.98.1.1). Catalysed by protoporphyrin/coproporphyrin ferrochelatase: hemH (V1500_05440).

## Reaction sequence 3 (genes listed for only part of it)
1) L-Glutamyl-tRNA(Glu) => (S)-4-Amino-5-oxopentanoate. Reaction R04109 (hemA), as in step 2 of reaction sequence 2.
2) (S)-4-Amino-5-oxopentanoate => 5-Aminolevulinate. Reaction R02272.
3) 5-Aminolevulinate => Porphobilinogen. Reaction R00036 (hemB), as in step 4 of reaction sequence 2.
4) Porphobilinogen => Hydroxymethylbilane. Reaction R00084 (hemC), as in step 5 of reaction sequence 2.
5) Hydroxymethylbilane => Uroporphyrinogen III. Reaction R03165.
6) Uroporphyrinogen III => Coproporphyrinogen III. Reaction R03197 (hemE), as in step 7 of reaction sequence 2.
7) Coproporphyrinogen III => Coproporphyrin III. Coproporphyrinogen III + 3 Oxygen <=> Coproporphyrin III + 3 Hydrogen peroxide (R04178, EC 1.3.3.15). Catalysed by protoporphyrinogen/coproporphyrinogen III oxidase: hemG.
8) Coproporphyrin III => Fe-coproporphyrin III. Fe-coproporphyrin III + 2 H+ <=> Coproporphyrin III + Fe2+ (R11329, EC 4.99.1.9). Catalysed by protoporphyrin/coproporphyrin ferrochelatase: hemH.
9) Fe-coproporphyrin III => Heme. Reaction R11522.

## Further reactions
- Uroporphyrinogen III => Precorrin 2. 2 S-Adenosyl-L-methionine + Uroporphyrinogen III <=> 2 S-Adenosyl-L-homocysteine + Precorrin 2 (R03194, EC 2.1.1.107). Catalysed by uroporphyrin-III C-methyltransferase: cobA (V1500_13450).
- Uroporphyrinogen I => Coproporphyrinogen I. Uroporphyrinogen I <=> Coproporphyrinogen I + 4 CO2 (R04972, EC 4.1.1.37). Catalysed by uroporphyrinogen decarboxylase: hemE.
- Heme => Heme O. Heme + H2O + trans,trans-Farnesyl diphosphate <=> Heme O + Diphosphate (R07411, EC 2.5.1.141). Catalysed by heme o synthase: cyoE (V1500_09390).
- L-Threonine O-3-phosphate => D-1-Aminopropan-2-ol O-phosphate. L-Threonine O-3-phosphate <=> D-1-Aminopropan-2-ol O-phosphate + CO2 (R06530, EC 4.1.1.81). Catalysed by threonine-phosphate decarboxylase: cobD (V1500_24165).

Name of this pathway: Porphyrin metabolism - Peribacillus sedimenti
KEGG pathway pesi00860
Class: Metabolism > Metabolism of cofactors and vitamins

Porphyrins are a group of chemical compounds with the backbone ring structure consisting of four linked pyrrole units. Metal complexes of porphyrins, as well as those of corrinoids with the one-carbon shorter ring structure, play important biological roles. They include iron-containing heme, magnesium-containing chlorophyll, nickel-containing coenzyme F430 and cobalt-containing cobamide (such as vitamin B12 coenzyme) as shown in this map.
